Protein biosynthesis > cytosolic ribosome > large subunit (LSU) > LSU proteome component > RPL23a component
Chondrus crispus, MapMan bin assignment (Mercator4 X4, Ensembl Plants 39)

Identifier: 17.1.1.1.24
Parent bin: Protein biosynthesis > cytosolic ribosome > large subunit (LSU) > LSU proteome component

Genes assigned to this bin (1):
- CHC_T00000211001 (hypothetical protein)
